L-leucine biosynthesis in Piromyces finnis

Class: Amino-acid biosynthesis. Proteins placed by automatic annotation (unreviewed entries).

Sub-pathway: L-leucine from 3-methyl-2-oxobutanoate
Step 3 of 4: 3-isopropylmalate dehydrogenase (EC 1.1.1.85). Genes: BCR36DRAFT_319873 (A0A1Y1VIN5)
  (2R,3S)-3-isopropylmalate + NAD(+) = 4-methyl-2-oxopentanoate + CO2 + NADH [RHEA:32271]

Not placed at a step:
Other members. Genes: BCR36DRAFT_584808 (A0A1Y1V4Q7)
